# Thiamine metabolism - Candidatus Nitrosocaldus cavascurensis
KEGG pathway ncv00730
Organism: Candidatus Nitrosocaldus cavascurensis (Prokaryotes > Archaea > Nitrososphaerota > Nitrosocaldus)
Genes are placed on KEGG's reference pathway by orthology. The organism may not use every step.
Class: Metabolism > Metabolism of cofactors and vitamins

## Thiamine biosynthesis, archaea, AIR (+ NAD+) => TMP/TPP (module M00896, complete in this genome)
(1) Glycine + NAD+ => ADP-5-ethyl-4-methylthiazole-2-carboxylate. NAD+ + Glycine + Hydrogen sulfide <=> Nicotinamide + ADP-5-ethyl-4-methylthiazole-2-carboxylate + 3 H2O (R12026, EC 2.4.2.59). Catalysed by sulfide-dependent adenosine diphosphate thiazole synthase: thi (NCAV_0396).
(2) ADP-5-ethyl-4-methylthiazole-2-carboxylate => 2-(2-Carboxy-4-methylthiazol-5-yl)ethyl phosphate. Reaction R10711. No gene is listed for this step.
(3) New starting compound: Aminoimidazole ribotide => 4-Amino-2-methyl-5-(phosphooxymethyl)pyrimidine. Aminoimidazole ribotide + S-Adenosyl-L-methionine <=> 4-Amino-2-methyl-5-(phosphooxymethyl)pyrimidine + 5'-Deoxyadenosine + L-Methionine + Formate + CO (R03472, EC 4.1.99.17). Catalysed by phosphomethylpyrimidine synthase: thiC (NCAV_1472).
(4) 4-Amino-2-methyl-5-(phosphooxymethyl)pyrimidine => 4-Amino-5-hydroxymethyl-2-methylpyrimidine diphosphate. ATP + 4-Amino-2-methyl-5-(phosphooxymethyl)pyrimidine <=> ADP + 4-Amino-5-hydroxymethyl-2-methylpyrimidine diphosphate (R04509, EC 2.7.4.7). Catalysed by hydroxymethylpyrimidine kinase / phosphomethylpyrimidine kinase / thiamine-phosphate diphosphorylase: thiD (NCAV_1388).
(5) 4-Amino-5-hydroxymethyl-2-methylpyrimidine diphosphate + 2-(2-Carboxy-4-methylthiazol-5-yl)ethyl phosphate => Thiamin monophosphate. 4-Amino-5-hydroxymethyl-2-methylpyrimidine diphosphate + 2-(2-Carboxy-4-methylthiazol-5-yl)ethyl phosphate <=> Thiamin monophosphate + Diphosphate + CO2 (R10712, EC 2.5.1.3). Catalysed by hydroxymethylpyrimidine kinase / phosphomethylpyrimidine kinase / thiamine-phosphate diphosphorylase: thiD.
(6) Thiamin monophosphate => Thiamin diphosphate. ATP + Thiamin monophosphate <=> ADP + Thiamin diphosphate (R00617, EC 2.7.4.16). Catalysed by thiamine-monophosphate kinase: thiL (NCAV_0949).

## Thiamine salvage pathway, HMP/HET => TMP (module M00899, partly present)
(1) 5-(2-Hydroxyethyl)-4-methylthiazole => 4-Methyl-5-(2-phosphooxyethyl)thiazole. Reaction R04448. No gene is listed for this step.
(2) New starting compound: 4-Amino-5-hydroxymethyl-2-methylpyrimidine => 4-Amino-2-methyl-5-(phosphooxymethyl)pyrimidine. ATP + 4-Amino-5-hydroxymethyl-2-methylpyrimidine <=> ADP + 4-Amino-2-methyl-5-(phosphooxymethyl)pyrimidine (R03471, EC 2.7.1.49). Catalysed by hydroxymethylpyrimidine kinase / phosphomethylpyrimidine kinase / thiamine-phosphate diphosphorylase: thiD.
(3) 4-Amino-2-methyl-5-(phosphooxymethyl)pyrimidine => 4-Amino-5-hydroxymethyl-2-methylpyrimidine diphosphate. Reaction R04509 (thiD), as in step 4 of module M00896.
(4) 4-Amino-5-hydroxymethyl-2-methylpyrimidine diphosphate + 4-Methyl-5-(2-phosphooxyethyl)thiazole => Thiamin monophosphate. 4-Amino-5-hydroxymethyl-2-methylpyrimidine diphosphate + 4-Methyl-5-(2-phosphooxyethyl)thiazole <=> Diphosphate + Thiamin monophosphate (R03223, EC 2.5.1.3). Catalysed by hydroxymethylpyrimidine kinase / phosphomethylpyrimidine kinase / thiamine-phosphate diphosphorylase: thiD.

## Further reactions
  Thiamin diphosphate => Thiamin monophosphate. Thiamin diphosphate + H2O <=> Thiamin monophosphate + Orthophosphate (R00615, EC 3.6.1.15). Catalysed by nucleoside-triphosphatase: NCAV_0734.
  Thiamin diphosphate => Thiamin triphosphate. Thiamin diphosphate + ADP <=> Thiamin triphosphate + AMP (R11319, EC 2.7.4.3). Catalysed by adenylate kinase: adkA (NCAV_0242).
  [Enzyme]-cysteine + L-Cysteine => [Enzyme]-S-sulfanylcysteine. [Enzyme]-cysteine + L-Cysteine <=> [Enzyme]-S-sulfanylcysteine + L-Alanine (R07460, EC 2.8.1.7). Catalysed by cysteine desulfurase: iscS (NCAV_1610).

## Modules complete in this genome
  Thiamine biosynthesis, archaea, AIR (+ NAD+) => TMP/TPP (M00896)
